AGORA2 Brochothrix thermosphacta DSM 20171: Glyoxylate and dicarboxylate metabolism
Organism: Brochothrix thermosphacta DSM 20171
4 reactions and 3 genes.

- CO2 + glycolaldehyde → H+ + 3-hydroxypyruvate in the cytosol. Glycoaldehyde:CO2 ligase (EC 4.1.1.40), encoded by g.240107.CDS.1358.
- glyoxylate + H2O + NAD+ → 2 H+ + NADH + oxalate(2-) in the cytosol. Glyoxylate Oxidase, encoded by g.240107.CDS.1303.
- 2-Hydroxy-3-oxopropanoate + H+ + NADH → D-glycerate + NAD+ in the cytosol. tartronate semialdehyde reductase irreversible, encoded by g.240107.CDS.193 or g.240107.CDS.193.
- 2-Hydroxy-3-oxopropanoate + H+ + NADPH ⇌ D-glycerate + NADP+ in the cytosol. tartronate semialdehyde reductase, NADP (EC 1.1.1.60), encoded by g.240107.CDS.193 or g.240107.CDS.193.

Genes: g.240107.CDS.1358, g.240107.CDS.1303, g.240107.CDS.193